Organism: Alkalidesulfovibrio alkalitolerans DSM 16529. Proteins placed by automatic annotation (unreviewed entries).

Sub-pathway: UMP from uracil
Step 1 of 1: uracil phosphoribosyltransferase (EC 2.4.2.9). Genes: upp (dsat_1034, S7T4N7)
  UMP + diphosphate = 5-phospho-alpha-D-ribose 1-diphosphate + uracil [RHEA:13017]

Pathway: UMP biosynthesis via salvage pathway (pyrimidine metabolism) in Alkalidesulfovibrio alkalitolerans DSM 16529.
